Spermidine biosynthesis in Alkalithermobacter paradoxus

Class: Amine and polyamine biosynthesis. Proteins placed by automatic annotation (unreviewed entries).

Sub-pathway: spermidine from putrescine
Step 1 of 1: spermidine synthase (EC 2.5.1.16). Genes: speE (CLOTH_05420, A0A1V4IBF8)
  S-adenosyl 3-(methylsulfanyl)propylamine + putrescine = S-methyl-5'-thioadenosine + spermidine + H(+) [RHEA:12721]
